Organism: Qipengyuania nanhaisediminis. Proteins placed by automatic annotation (unreviewed entries).

Member: acyl phosphate:glycerol-3-phosphate acyltransferase (EC 2.3.1.275). Genes: plsY (SAMN04488060_2642, A0A1I5PUE1)
  an acyl phosphate + sn-glycerol 3-phosphate = a 1-acyl-sn-glycero-3-phosphate + phosphate [RHEA:34075]
Member: phosphate acyltransferase (EC 2.3.1.274). Genes: plsX (SAMN04488060_2578, A0A1I5PQN9)
  a fatty acyl-[ACP] + phosphate = an acyl phosphate + holo-[ACP] [RHEA:42292]

Pathway: phospholipid metabolism (lipid metabolism) in Qipengyuania nanhaisediminis.
